Organism: Zea mays
Source: MapMan bin assignment (PLAZA 5.0)

Genes assigned to this bin (2):
- LOC100281970 (AP-1 complex subunit sigma-2)
- LOC100285461 (uncharacterized LOC100285461)

MapMan bin: Vesicle trafficking > post-Golgi trafficking > clathrin coated vesicle (CCV) machinery > AP-1 trans-Golgi network cargo adaptor complex > small subunit sigma (AP1S)
Identifier: 22.3.1.2.4
Parent bin: Vesicle trafficking > post-Golgi trafficking > clathrin coated vesicle (CCV) machinery > AP-1 trans-Golgi network cargo adaptor complex
